Pentose phosphate pathway in Gluconobacter oxydans 621H

Class: Carbohydrate degradation. Proteins placed by automatic annotation (unreviewed entries).

Sub-pathway: D-glyceraldehyde 3-phosphate and beta-D-fructose 6-phosphate from D-ribose 5-phosphate and D-xylulose 5-phosphate (non-oxidative stage)
Step 2 of 3: transaldolase (EC 2.2.1.2). Genes: tal (GOX1704, Q5FQA2)
  D-sedoheptulose 7-phosphate + D-glyceraldehyde 3-phosphate = D-erythrose 4-phosphate + beta-D-fructose 6-phosphate [RHEA:17053]

Sub-pathway: D-ribulose 5-phosphate from D-glucose 6-phosphate (oxidative stage)
Step 2 of 3: 6-phosphogluconolactonase (EC 3.1.1.31). Genes: pgl (GOX1707, Q5FQ99)
  6-phospho-D-glucono-1,5-lactone + H2O = 6-phospho-D-gluconate + H(+) [RHEA:12556]
